Regulon: maker-scaffold1309-augustus-gene-1.28 targets
Species: Eragrostis tef
Database: PlantRegMap
Method: promoter scan with the factor's binding motif, no further support

Genes with the motif in their promoter (578):
augustus_masked-scaffold11342-abinit-gene-0.0, augustus_masked-scaffold11546-abinit-gene-0.1, augustus_masked-scaffold1197-abinit-gene-0.3, augustus_masked-scaffold1245-abinit-gene-0.4, augustus_masked-scaffold13047-abinit-gene-0.2, augustus_masked-scaffold1349-abinit-gene-0.9, augustus_masked-scaffold1355-abinit-gene-0.7, augustus_masked-scaffold13620-abinit-gene-0.10, augustus_masked-scaffold1585-abinit-gene-1.3, augustus_masked-scaffold16540-abinit-gene-0.7, augustus_masked-scaffold1734-abinit-gene-0.7, augustus_masked-scaffold1953-abinit-gene-0.9, augustus_masked-scaffold2-abinit-gene-1.6, augustus_masked-scaffold2034-abinit-gene-0.4, augustus_masked-scaffold2138-abinit-gene-2.4, augustus_masked-scaffold2141-abinit-gene-0.7, augustus_masked-scaffold22226-abinit-gene-0.0, augustus_masked-scaffold2371-abinit-gene-0.5, augustus_masked-scaffold2670-abinit-gene-0.3, augustus_masked-scaffold2694-abinit-gene-2.9, augustus_masked-scaffold2857-abinit-gene-1.0, augustus_masked-scaffold3009-abinit-gene-0.9, augustus_masked-scaffold3105-abinit-gene-0.3, augustus_masked-scaffold3368-abinit-gene-0.2, augustus_masked-scaffold3420-abinit-gene-0.11,
augustus_masked-scaffold346-abinit-gene-1.2, augustus_masked-scaffold375-abinit-gene-1.5, augustus_masked-scaffold389-abinit-gene-0.10, augustus_masked-scaffold390-abinit-gene-1.1, augustus_masked-scaffold3971-abinit-gene-0.2, augustus_masked-scaffold47-abinit-gene-1.4, augustus_masked-scaffold4762-abinit-gene-0.7, augustus_masked-scaffold4940-abinit-gene-0.4, augustus_masked-scaffold5434-abinit-gene-0.5, augustus_masked-scaffold553-abinit-gene-1.2, augustus_masked-scaffold554-abinit-gene-1.7, augustus_masked-scaffold5567-abinit-gene-1.10, augustus_masked-scaffold6734-abinit-gene-0.8, augustus_masked-scaffold7347-abinit-gene-0.7, augustus_masked-scaffold747-abinit-gene-0.5, augustus_masked-scaffold803-abinit-gene-1.10, augustus_masked-scaffold8235-abinit-gene-0.4, augustus_masked-scaffold8545-abinit-gene-0.8, augustus_masked-scaffold8707-abinit-gene-0.1, augustus_masked-scaffold8934-abinit-gene-2.0, augustus_masked-scaffold955-abinit-gene-1.7, augustus_masked-scaffold974-abinit-gene-0.3, augustus_masked-scaffold9896-abinit-gene-0.6, augustus_masked-scaffold9992-abinit-gene-0.10, maker-C8469617-snap-gene-0.1,
maker-C8529029-snap-gene-0.2, maker-scaffold10010-augustus-gene-0.13, maker-scaffold10022-augustus-gene-0.16, maker-scaffold10045-augustus-gene-0.7, maker-scaffold10080-snap-gene-0.43, maker-scaffold10091-augustus-gene-0.20, maker-scaffold10284-augustus-gene-0.43, maker-scaffold10340-augustus-gene-0.14, maker-scaffold1039-snap-gene-0.53, maker-scaffold10391-augustus-gene-0.15, maker-scaffold10424-augustus-gene-0.19, maker-scaffold10432-augustus-gene-0.16, maker-scaffold10434-snap-gene-0.12, maker-scaffold1056-augustus-gene-1.34, maker-scaffold1064-augustus-gene-3.13, maker-scaffold1068-snap-gene-1.37, maker-scaffold1069-snap-gene-0.26, maker-scaffold1069-snap-gene-0.27, maker-scaffold1075-snap-gene-1.25, maker-scaffold10812-snap-gene-0.14, maker-scaffold10818-augustus-gene-1.19, maker-scaffold1097-augustus-gene-0.32, maker-scaffold10973-augustus-gene-0.6, maker-scaffold11060-augustus-gene-0.34, maker-scaffold1118-augustus-gene-2.30,
maker-scaffold11258-snap-gene-0.13, maker-scaffold1134-augustus-gene-0.20, maker-scaffold11388-snap-gene-0.31, maker-scaffold11438-augustus-gene-0.27, maker-scaffold1152-augustus-gene-2.60, maker-scaffold11768-snap-gene-0.10, maker-scaffold1194-snap-gene-0.53, maker-scaffold11954-augustus-gene-0.17, maker-scaffold1197-augustus-gene-0.42, maker-scaffold1197-augustus-gene-4.20, maker-scaffold12047-snap-gene-0.44, maker-scaffold12077-augustus-gene-0.57, maker-scaffold12697-snap-gene-0.17, maker-scaffold1280-augustus-gene-1.32, maker-scaffold1280-snap-gene-1.44, maker-scaffold12832-snap-gene-0.5, maker-scaffold1292-snap-gene-1.50, maker-scaffold12935-snap-gene-0.23, maker-scaffold1298-augustus-gene-0.23, maker-scaffold1314-augustus-gene-1.36, maker-scaffold1314-snap-gene-0.25, maker-scaffold1325-augustus-gene-1.49, maker-scaffold1326-augustus-gene-0.34, maker-scaffold1346-augustus-gene-3.35, maker-scaffold1356-augustus-gene-0.28,
maker-scaffold1374-snap-gene-0.18, maker-scaffold1375-snap-gene-0.18, maker-scaffold138-snap-gene-0.55, maker-scaffold13803-snap-gene-0.33, maker-scaffold1407-snap-gene-2.40, maker-scaffold141-snap-gene-0.37, maker-scaffold1413-augustus-gene-0.10, maker-scaffold1424-snap-gene-0.3, maker-scaffold1433-augustus-gene-1.44, maker-scaffold14373-augustus-gene-0.2, maker-scaffold1438-augustus-gene-0.25, maker-scaffold1438-augustus-gene-2.23, maker-scaffold1452-snap-gene-0.46, maker-scaffold1459-augustus-gene-0.39, maker-scaffold1466-snap-gene-1.23, maker-scaffold1490-augustus-gene-0.33, maker-scaffold1494-snap-gene-0.25, maker-scaffold14978-augustus-gene-0.2, maker-scaffold1508-snap-gene-1.46, maker-scaffold15182-snap-gene-0.13, maker-scaffold15305-snap-gene-0.11, maker-scaffold1534-augustus-gene-0.13, maker-scaffold1543-snap-gene-0.49, maker-scaffold15458-augustus-gene-0.10, maker-scaffold155-snap-gene-1.20,
maker-scaffold15530-augustus-gene-0.10, maker-scaffold15954-augustus-gene-0.6, maker-scaffold1603-snap-gene-0.33, maker-scaffold1605-augustus-gene-1.34, maker-scaffold16115-augustus-gene-0.10, maker-scaffold1636-augustus-gene-0.31, maker-scaffold1643-augustus-gene-0.24, maker-scaffold165-snap-gene-0.36, maker-scaffold1667-snap-gene-1.15, maker-scaffold1672-snap-gene-1.37, maker-scaffold1673-snap-gene-0.56, maker-scaffold16809-augustus-gene-0.19, maker-scaffold1683-snap-gene-0.47, maker-scaffold1687-augustus-gene-1.18, maker-scaffold1701-snap-gene-3.22, maker-scaffold1702-augustus-gene-0.34, maker-scaffold171-augustus-gene-1.52, maker-scaffold1710-snap-gene-2.21, maker-scaffold17332-snap-gene-0.5, maker-scaffold1736-augustus-gene-0.8, maker-scaffold174-augustus-gene-0.25, maker-scaffold174-augustus-gene-1.24, maker-scaffold175-augustus-gene-0.23, maker-scaffold1757-augustus-gene-1.47, maker-scaffold1768-augustus-gene-0.20,
maker-scaffold17828-snap-gene-0.3, maker-scaffold1822-augustus-gene-0.28, maker-scaffold1822-snap-gene-1.57, maker-scaffold1853-snap-gene-0.39, maker-scaffold1860-augustus-gene-0.34, maker-scaffold1860-snap-gene-0.41, maker-scaffold1889-augustus-gene-2.19, maker-scaffold1902-augustus-gene-0.34, maker-scaffold1904-augustus-gene-0.42, maker-scaffold1916-augustus-gene-0.45, maker-scaffold1946-augustus-gene-1.52, maker-scaffold19468-augustus-gene-0.4, maker-scaffold1948-augustus-gene-0.33, maker-scaffold1954-augustus-gene-0.14, maker-scaffold1957-snap-gene-0.19, maker-scaffold1973-snap-gene-0.35, maker-scaffold2-augustus-gene-1.26, maker-scaffold20-augustus-gene-1.41, maker-scaffold2003-snap-gene-0.28, maker-scaffold2025-augustus-gene-2.27, maker-scaffold2028-augustus-gene-2.29, maker-scaffold2029-augustus-gene-1.15, maker-scaffold20381-augustus-gene-0.3, maker-scaffold2045-snap-gene-1.33, maker-scaffold206-snap-gene-0.27,
maker-scaffold206-snap-gene-1.26, maker-scaffold2063-snap-gene-1.35, maker-scaffold2093-augustus-gene-1.20, maker-scaffold2141-augustus-gene-0.26, maker-scaffold21519-snap-gene-0.8, maker-scaffold2156-snap-gene-1.46, maker-scaffold21640-snap-gene-0.5, maker-scaffold2175-augustus-gene-0.34, maker-scaffold2205-snap-gene-0.44, maker-scaffold2218-augustus-gene-0.21, maker-scaffold2219-augustus-gene-1.25, maker-scaffold2229-augustus-gene-0.30, maker-scaffold2244-snap-gene-2.40, maker-scaffold2256-augustus-gene-0.28, maker-scaffold2296-snap-gene-0.52, maker-scaffold2301-augustus-gene-2.44, maker-scaffold2318-snap-gene-1.44, maker-scaffold2338-augustus-gene-0.20, maker-scaffold2355-snap-gene-1.20, maker-scaffold237-augustus-gene-1.9, maker-scaffold2372-snap-gene-3.56, maker-scaffold2381-snap-gene-0.40, maker-scaffold2394-snap-gene-2.11, maker-scaffold2400-augustus-gene-1.38, maker-scaffold2404-snap-gene-0.38,
maker-scaffold2408-snap-gene-0.32, maker-scaffold2421-augustus-gene-1.20, maker-scaffold243-snap-gene-0.35, maker-scaffold2449-augustus-gene-0.31, maker-scaffold2449-augustus-gene-0.33, maker-scaffold2462-snap-gene-0.35, maker-scaffold2486-augustus-gene-0.24, maker-scaffold2497-augustus-gene-1.39, maker-scaffold2500-snap-gene-0.35, maker-scaffold2506-augustus-gene-0.29, maker-scaffold2558-augustus-gene-0.17, maker-scaffold2566-augustus-gene-0.32, maker-scaffold2572-snap-gene-1.32, maker-scaffold2587-snap-gene-0.11, maker-scaffold2615-augustus-gene-2.36, maker-scaffold2616-snap-gene-3.31, maker-scaffold2617-augustus-gene-0.51, maker-scaffold2638-augustus-gene-1.41, maker-scaffold2638-snap-gene-1.48, maker-scaffold2662-augustus-gene-3.10, maker-scaffold2676-snap-gene-1.22, maker-scaffold2687-snap-gene-0.4, maker-scaffold2688-augustus-gene-0.48, maker-scaffold269-augustus-gene-2.68, maker-scaffold2717-augustus-gene-0.38,
maker-scaffold2717-augustus-gene-0.39, maker-scaffold2717-augustus-gene-1.21, maker-scaffold2726-snap-gene-0.38, maker-scaffold2730-snap-gene-0.41, maker-scaffold2744-snap-gene-0.23, maker-scaffold2777-snap-gene-1.59, maker-scaffold2782-snap-gene-1.36, maker-scaffold2847-augustus-gene-1.33, maker-scaffold2848-snap-gene-0.36, maker-scaffold2876-augustus-gene-1.30, maker-scaffold2893-augustus-gene-0.32, maker-scaffold29-augustus-gene-0.28, maker-scaffold2913-augustus-gene-2.30, maker-scaffold2922-augustus-gene-0.36, maker-scaffold2923-augustus-gene-2.23, maker-scaffold2950-augustus-gene-1.45, maker-scaffold296-snap-gene-1.45, maker-scaffold2972-augustus-gene-1.53, maker-scaffold2972-snap-gene-1.59, maker-scaffold2981-snap-gene-0.48, maker-scaffold2981-snap-gene-2.14, maker-scaffold301-snap-gene-0.29, maker-scaffold3010-snap-gene-0.37, maker-scaffold304-snap-gene-0.30, maker-scaffold3050-augustus-gene-0.24,
maker-scaffold3063-augustus-gene-0.52, maker-scaffold3070-augustus-gene-0.22, maker-scaffold3073-snap-gene-0.48, maker-scaffold3091-augustus-gene-2.29, maker-scaffold3099-augustus-gene-0.31, maker-scaffold3099-snap-gene-0.35, maker-scaffold3113-augustus-gene-0.20, maker-scaffold3116-augustus-gene-2.41, maker-scaffold3117-snap-gene-0.38, maker-scaffold3119-augustus-gene-0.25, maker-scaffold3122-snap-gene-0.18, maker-scaffold3130-augustus-gene-0.25, maker-scaffold3193-snap-gene-0.33, maker-scaffold3210-snap-gene-1.40, maker-scaffold3211-augustus-gene-1.49, maker-scaffold3216-augustus-gene-0.33, maker-scaffold3244-snap-gene-0.40, maker-scaffold326-snap-gene-1.59, maker-scaffold3266-snap-gene-0.43, maker-scaffold3267-augustus-gene-0.25, maker-scaffold3272-snap-gene-0.41, maker-scaffold3280-augustus-gene-1.35, maker-scaffold3280-augustus-gene-1.36, maker-scaffold3316-snap-gene-0.40, maker-scaffold3328-augustus-gene-0.26,
maker-scaffold3333-augustus-gene-0.44, maker-scaffold3337-augustus-gene-0.34, maker-scaffold3360-snap-gene-0.24, maker-scaffold3368-snap-gene-1.39, maker-scaffold3392-augustus-gene-0.61, maker-scaffold3420-snap-gene-0.44, maker-scaffold3430-augustus-gene-1.53, maker-scaffold344-snap-gene-1.42, maker-scaffold3453-augustus-gene-0.37, maker-scaffold346-snap-gene-1.50, maker-scaffold3519-snap-gene-1.32, maker-scaffold3550-snap-gene-0.33, maker-scaffold3560-snap-gene-2.40, maker-scaffold357-snap-gene-1.33, maker-scaffold3571-snap-gene-1.39, maker-scaffold3575-augustus-gene-0.34, maker-scaffold3579-augustus-gene-1.26, maker-scaffold3591-snap-gene-1.45, maker-scaffold3598-snap-gene-0.46, maker-scaffold360-snap-gene-1.44, maker-scaffold3625-snap-gene-0.19, maker-scaffold3636-augustus-gene-0.11, maker-scaffold3685-augustus-gene-0.29, maker-scaffold3685-snap-gene-1.57, maker-scaffold3694-snap-gene-0.6,
maker-scaffold3698-snap-gene-0.24, maker-scaffold3705-snap-gene-2.47, maker-scaffold3710-snap-gene-1.20, maker-scaffold3761-augustus-gene-0.40, maker-scaffold3795-augustus-gene-1.59, maker-scaffold3805-augustus-gene-0.28, maker-scaffold3808-snap-gene-0.5, maker-scaffold3809-augustus-gene-0.26, maker-scaffold3813-snap-gene-0.38, maker-scaffold3820-snap-gene-0.56, maker-scaffold3829-snap-gene-1.69, maker-scaffold3832-snap-gene-0.18, maker-scaffold3838-augustus-gene-1.29, maker-scaffold3838-snap-gene-1.36, maker-scaffold3853-snap-gene-1.37, maker-scaffold388-snap-gene-0.38, maker-scaffold3911-augustus-gene-1.24, maker-scaffold396-augustus-gene-1.30, maker-scaffold4005-snap-gene-0.32, maker-scaffold4005-snap-gene-0.34, maker-scaffold4009-snap-gene-1.30, maker-scaffold4011-snap-gene-0.42, maker-scaffold4011-snap-gene-1.51, maker-scaffold4012-snap-gene-0.57, maker-scaffold4012-snap-gene-1.42,
maker-scaffold4026-augustus-gene-0.27, maker-scaffold4033-snap-gene-0.52, maker-scaffold404-augustus-gene-2.36, maker-scaffold4044-augustus-gene-0.48, maker-scaffold4052-snap-gene-0.31, maker-scaffold4122-augustus-gene-0.29, maker-scaffold4128-augustus-gene-0.32, maker-scaffold4163-augustus-gene-1.37, maker-scaffold4165-augustus-gene-0.27, maker-scaffold4201-augustus-gene-0.23, maker-scaffold4202-augustus-gene-0.12, maker-scaffold4209-snap-gene-0.21, maker-scaffold430-augustus-gene-0.40, maker-scaffold4316-augustus-gene-1.47, maker-scaffold433-snap-gene-1.46, maker-scaffold434-augustus-gene-1.46, maker-scaffold434-snap-gene-1.67, maker-scaffold4342-augustus-gene-2.14, maker-scaffold4349-augustus-gene-2.42, maker-scaffold4349-snap-gene-3.37, maker-scaffold4370-augustus-gene-0.18, maker-scaffold4397-augustus-gene-0.24, maker-scaffold4399-snap-gene-0.36, maker-scaffold4414-augustus-gene-0.34, maker-scaffold4435-snap-gene-0.60,
maker-scaffold4443-snap-gene-0.42, maker-scaffold4453-augustus-gene-0.38, maker-scaffold4456-snap-gene-0.30, maker-scaffold4489-augustus-gene-0.27, maker-scaffold449-augustus-gene-2.30, maker-scaffold4493-snap-gene-0.46, maker-scaffold4534-snap-gene-0.7, maker-scaffold4589-augustus-gene-0.29, maker-scaffold462-snap-gene-1.43, maker-scaffold4654-snap-gene-0.31, maker-scaffold4655-augustus-gene-1.24, maker-scaffold467-augustus-gene-0.36, maker-scaffold4686-snap-gene-0.31, maker-scaffold4723-augustus-gene-1.34, maker-scaffold479-snap-gene-0.32, maker-scaffold4793-augustus-gene-0.17, maker-scaffold4795-snap-gene-1.44, maker-scaffold4798-snap-gene-2.58, maker-scaffold48-augustus-gene-3.42, maker-scaffold482-augustus-gene-1.24, maker-scaffold4829-snap-gene-0.61, maker-scaffold483-augustus-gene-0.5, maker-scaffold4849-augustus-gene-0.28, maker-scaffold4855-augustus-gene-0.7, maker-scaffold489-snap-gene-1.59,
maker-scaffold489-snap-gene-2.58, maker-scaffold4910-snap-gene-1.36, maker-scaffold4926-snap-gene-0.32, maker-scaffold4944-snap-gene-1.45, maker-scaffold4952-augustus-gene-0.33, maker-scaffold4955-snap-gene-0.15, maker-scaffold498-augustus-gene-0.32, maker-scaffold5-snap-gene-0.20, maker-scaffold5034-snap-gene-0.19, maker-scaffold5068-snap-gene-0.26, maker-scaffold5068-snap-gene-0.27, maker-scaffold5081-snap-gene-0.49, maker-scaffold51-augustus-gene-0.51, maker-scaffold5161-augustus-gene-0.18, maker-scaffold5161-snap-gene-0.20, maker-scaffold5261-augustus-gene-0.5, maker-scaffold5276-augustus-gene-0.23, maker-scaffold5289-snap-gene-1.34, maker-scaffold5311-augustus-gene-0.27, maker-scaffold5376-snap-gene-1.22, maker-scaffold5386-augustus-gene-0.12, maker-scaffold54-snap-gene-0.5, maker-scaffold5417-augustus-gene-0.30, maker-scaffold5423-snap-gene-0.13, maker-scaffold5448-augustus-gene-0.20,
maker-scaffold5483-augustus-gene-0.24, maker-scaffold5505-augustus-gene-1.37, maker-scaffold552-snap-gene-1.43, maker-scaffold553-augustus-gene-1.36, maker-scaffold554-augustus-gene-0.28, maker-scaffold5588-snap-gene-0.21, maker-scaffold5625-augustus-gene-0.32, maker-scaffold5654-augustus-gene-1.13, maker-scaffold5681-snap-gene-0.34, maker-scaffold5688-snap-gene-0.8, maker-scaffold5716-augustus-gene-0.28, maker-scaffold5789-snap-gene-0.36, maker-scaffold5831-snap-gene-0.51, maker-scaffold5889-augustus-gene-0.29, maker-scaffold590-snap-gene-1.35, maker-scaffold592-augustus-gene-1.34, maker-scaffold5926-augustus-gene-0.34, maker-scaffold5960-snap-gene-0.40, maker-scaffold5973-snap-gene-0.33, maker-scaffold5985-snap-gene-0.40, maker-scaffold5985-snap-gene-0.41, maker-scaffold6015-snap-gene-0.21, maker-scaffold6020-augustus-gene-1.28, maker-scaffold6024-augustus-gene-0.23, maker-scaffold6027-augustus-gene-0.17,
maker-scaffold6034-augustus-gene-0.18, maker-scaffold6062-snap-gene-0.28, maker-scaffold610-augustus-gene-1.38, maker-scaffold611-augustus-gene-0.19, maker-scaffold613-snap-gene-0.43, maker-scaffold6266-snap-gene-0.32, maker-scaffold629-snap-gene-0.36, maker-scaffold629-snap-gene-3.28, maker-scaffold636-snap-gene-0.27, maker-scaffold6369-augustus-gene-0.24, maker-scaffold64-augustus-gene-0.17, maker-scaffold6409-snap-gene-0.38, maker-scaffold6447-snap-gene-0.34, maker-scaffold6528-snap-gene-0.14, maker-scaffold654-augustus-gene-0.32, maker-scaffold659-snap-gene-0.24, maker-scaffold6734-snap-gene-0.34, maker-scaffold676-snap-gene-0.55, maker-scaffold6812-augustus-gene-1.33, maker-scaffold6813-augustus-gene-0.10, maker-scaffold6874-augustus-gene-0.14, maker-scaffold6884-augustus-gene-0.39, maker-scaffold6909-snap-gene-0.22, maker-scaffold6918-snap-gene-0.29, maker-scaffold6922-augustus-gene-0.28,
maker-scaffold6957-augustus-gene-0.21, maker-scaffold6968-augustus-gene-0.26, maker-scaffold6972-snap-gene-0.29, maker-scaffold6975-augustus-gene-0.16, maker-scaffold6992-snap-gene-0.11, maker-scaffold700-snap-gene-0.38, maker-scaffold7021-snap-gene-0.7, maker-scaffold704-augustus-gene-0.33, maker-scaffold7085-snap-gene-1.23, maker-scaffold7152-augustus-gene-0.13, maker-scaffold7159-augustus-gene-0.23, maker-scaffold7282-augustus-gene-0.52, maker-scaffold7338-augustus-gene-0.28, maker-scaffold7349-augustus-gene-1.34, maker-scaffold7352-snap-gene-1.30, maker-scaffold738-augustus-gene-2.39, maker-scaffold763-augustus-gene-0.25, maker-scaffold763-snap-gene-1.27, maker-scaffold7649-augustus-gene-0.40, maker-scaffold7713-snap-gene-0.27, maker-scaffold781-augustus-gene-2.37, maker-scaffold781-snap-gene-3.42, maker-scaffold7842-augustus-gene-2.35, maker-scaffold7874-augustus-gene-1.25, maker-scaffold7968-augustus-gene-1.33,
maker-scaffold800-snap-gene-0.36, maker-scaffold8012-augustus-gene-1.38, maker-scaffold8012-snap-gene-0.33, maker-scaffold8031-augustus-gene-0.16, maker-scaffold8075-snap-gene-0.18, maker-scaffold809-snap-gene-0.36, maker-scaffold816-augustus-gene-0.37, maker-scaffold816-snap-gene-1.50, maker-scaffold816-snap-gene-1.52, maker-scaffold8181-snap-gene-1.25, maker-scaffold8186-snap-gene-0.50, maker-scaffold8209-snap-gene-0.7, maker-scaffold8295-snap-gene-0.27, maker-scaffold8349-augustus-gene-0.19, maker-scaffold8349-augustus-gene-0.20, maker-scaffold8431-snap-gene-0.25, maker-scaffold8463-snap-gene-0.58, maker-scaffold848-augustus-gene-1.46, maker-scaffold8554-augustus-gene-1.16, maker-scaffold8589-snap-gene-1.20, maker-scaffold8654-augustus-gene-0.19, maker-scaffold867-snap-gene-0.48, maker-scaffold867-snap-gene-1.30, maker-scaffold8672-augustus-gene-0.5, maker-scaffold8685-snap-gene-0.22,
maker-scaffold874-snap-gene-0.18, maker-scaffold8814-snap-gene-0.16, maker-scaffold883-snap-gene-1.47, maker-scaffold8957-augustus-gene-0.11, maker-scaffold902-snap-gene-0.52, maker-scaffold904-snap-gene-0.50, maker-scaffold9064-snap-gene-1.29, maker-scaffold9064-snap-gene-1.32, maker-scaffold9092-snap-gene-0.48, maker-scaffold9128-snap-gene-0.20, maker-scaffold913-augustus-gene-0.25, maker-scaffold9182-augustus-gene-0.34, maker-scaffold9193-augustus-gene-0.23, maker-scaffold925-augustus-gene-1.38, maker-scaffold925-augustus-gene-2.34, maker-scaffold9283-snap-gene-0.28, maker-scaffold9444-snap-gene-0.31, maker-scaffold9543-snap-gene-0.39, maker-scaffold960-snap-gene-1.35, maker-scaffold9623-snap-gene-0.32, maker-scaffold9629-snap-gene-0.23, maker-scaffold97-augustus-gene-0.18, maker-scaffold9734-augustus-gene-0.9, maker-scaffold974-augustus-gene-0.37, maker-scaffold977-snap-gene-0.39,
maker-scaffold981-augustus-gene-2.38, maker-scaffold983-augustus-gene-0.36, snap_masked-scaffold101-abinit-gene-0.11, snap_masked-scaffold10177-abinit-gene-0.5, snap_masked-scaffold1069-abinit-gene-2.20, snap_masked-scaffold1152-abinit-gene-2.21, snap_masked-scaffold1240-abinit-gene-0.23, snap_masked-scaffold1253-abinit-gene-0.17, snap_masked-scaffold140-abinit-gene-0.12, snap_masked-scaffold1402-abinit-gene-1.15, snap_masked-scaffold147-abinit-gene-0.12, snap_masked-scaffold1495-abinit-gene-0.6, snap_masked-scaffold15274-abinit-gene-0.3, snap_masked-scaffold1575-abinit-gene-0.7, snap_masked-scaffold15917-abinit-gene-0.8, snap_masked-scaffold1669-abinit-gene-1.11, snap_masked-scaffold17111-abinit-gene-0.0, snap_masked-scaffold1743-abinit-gene-1.18, snap_masked-scaffold1906-abinit-gene-3.13, snap_masked-scaffold1951-abinit-gene-1.8, snap_masked-scaffold2154-abinit-gene-1.13, snap_masked-scaffold2161-abinit-gene-0.28, snap_masked-scaffold2169-abinit-gene-2.27, snap_masked-scaffold2522-abinit-gene-0.16, snap_masked-scaffold2615-abinit-gene-1.20,
snap_masked-scaffold2654-abinit-gene-1.29, snap_masked-scaffold2727-abinit-gene-0.12, snap_masked-scaffold280-abinit-gene-1.23, snap_masked-scaffold2950-abinit-gene-1.21, snap_masked-scaffold2964-abinit-gene-1.26, snap_masked-scaffold2986-abinit-gene-1.17, snap_masked-scaffold3006-abinit-gene-0.9, snap_masked-scaffold324-abinit-gene-1.22, snap_masked-scaffold4165-abinit-gene-1.12, snap_masked-scaffold425-abinit-gene-1.20, snap_masked-scaffold4546-abinit-gene-0.18, snap_masked-scaffold4747-abinit-gene-0.7, snap_masked-scaffold520-abinit-gene-1.30, snap_masked-scaffold5458-abinit-gene-2.21, snap_masked-scaffold5831-abinit-gene-0.18, snap_masked-scaffold590-abinit-gene-1.24, snap_masked-scaffold610-abinit-gene-2.38, snap_masked-scaffold624-abinit-gene-1.11, snap_masked-scaffold6604-abinit-gene-0.16, snap_masked-scaffold6605-abinit-gene-0.9, snap_masked-scaffold663-abinit-gene-0.10, snap_masked-scaffold7114-abinit-gene-0.16, snap_masked-scaffold7398-abinit-gene-0.19, snap_masked-scaffold8228-abinit-gene-0.28, snap_masked-scaffold8886-abinit-gene-0.17,
snap_masked-scaffold9112-abinit-gene-0.16, snap_masked-scaffold9440-abinit-gene-0.4, snap_masked-scaffold966-abinit-gene-1.12
